Fructose and mannose metabolism in Ailuropoda melanoleuca
Subsystem of 9646 (GEMsforTrophicLevels), a genome-scale metabolic model of Ailuropoda melanoleuca. It holds 22 reactions and 33 genes.

- ATP + glyceraldehyde => ADP + GAP + H+ in the cytosol. HMR_0454 (EC 2.7.1.28), no gene assigned. PMID 12125098.
- D-glucitol + NAD+ <=> fructose + H+ + NADH in the cytosol. HMR_4315 (EC 1.1.1.14), encoded by SORD.
- ATP + fructose => ADP + fructose-3-phosphate + H+ in the cytosol. HMR_4318 (EC 2.7.1.-), encoded by FGGY or FN3K or FAM20B or FN3KRP.
- ATP + fructose => ADP + fructose-6-phosphate + H+ in the cytosol. HMR_4319 (EC 2.7.1.1), encoded by HK3 or HK2 or HK1 or HKDC1 or LOC117800909. PMID 16906315, 7061426, 7150652, 8717435.
- ATP + fructose-6-phosphate => ADP + fructose-2,6-bisphosphate + H+ in the cytosol. HMR_4297 (EC 2.7.1.105), encoded by PFKFB4 or PFKFB3 or PFKFB2 or PFKFB1. PMID 7506254, 7688733.
- fructose-2,6-bisphosphate + H2O => fructose-6-phosphate + Pi in the cytosol. HMR_4706 (EC 3.1.3.46, 3.1.3.11), encoded by PFKFB4 or PFKFB3 or PFKFB2 or PFKFB1 or DLX4 or TIGAR. PMID 11245921, 12379646, 15170386, 15581487, 16316985, 2837207.
- fructose-6-phosphate <=> mannose-6-phosphate in the cytosol. HMR_4383 (EC 5.3.1.8), encoded by MPI. PMID 10571009, 12231825, 15033941, 2085314, 7702210, 8381960.
- mannose-6-phosphate => mannose-1-phosphate in the cytosol. HMR_4385 (EC 5.4.2.8), encoded by PMM2 or PMM1 or POLR3H. PMID 10593562, 12889654, 15361947.
- ATP + mannose-1-phosphate => ADP + D-mannose-1,6-bisphosphate + H+ in the cytosol. HMR_4320 (EC 2.7.1.-), encoded by FGGY or FN3K or FAM20B or FN3KRP. PMID 10085245.
- GDP + H+ + mannose-1-phosphate => GDP-mannose + Pi in the cytosol. HMR_4386 (EC 2.7.7.22, 2.7.7.13), encoded by GMPPB or RNF123 or AMIGO3 or GMPPA. PMID 13876695.
- GDP-mannose => GDP-4-dehydro-6-deoxy-D-mannose + H2O in the cytosol. HMR_4399 (EC 4.2.1.47), encoded by GMDS. PMID 9893952.
- GDP-4-dehydro-6-deoxy-D-mannose + H+ + NADH => GDP-L-fucose + NAD+ in the cytosol. HMR_4400 (EC 1.1.1.271), encoded by ENSAMEG00000006531. PMID 10410995, 2428310, 9603974.
- GDP-L-fucose + PPi <=> GTP + H+ + L-fucose-1-phosphate in the cytosol. HMR_4401 (EC 2.7.7.30), encoded by TNNI3K or FPGT. PMID 5646162, 6251080.
- 6-deoxy-L-galactose + ATP <=> ADP + H+ + L-fucose-1-phosphate in the cytosol. HMR_4402 (EC 2.7.1.52), encoded by FCSK. PMID 12056818, 12413479.
- GDP-4-dehydro-6-deoxy-D-mannose + H+ + NADPH => GDP-L-fucose + NADP+ in the cytosol. HMR_8768 (EC 1.1.1.271), encoded by ENSAMEG00000006531.
- GTP + H+ + mannose-1-phosphate => GDP-mannose + PPi in the cytosol. HMR_4387 (EC 2.7.7.13), encoded by GMPPB or AMIGO3 or GMPPA. PMID 10025667, 8549746, 9451026.
- D-glucitol + NADP+ <=> glucose + H+ + NADPH in the cytosol. HMR_4316 (EC 1.1.1.21), encoded by AKR1B1.
- D-glucitol + NAD+ <=> glucose + H+ + NADH in the cytosol. Aldehyde Reductase (EC 1.1.1.21), no gene assigned. PMID 9537432.
- ATP + D-glucitol => ADP + H+ + sorbitol-3-phosphate in the cytosol. HMR_4317 (EC 2.7.1.-), encoded by FGGY or FN3K or FAM20B or FN3KRP. PMID 2211634.
- DHAP + glyceraldehyde => fructose-1-phosphate in the cytosol. HMR_4356 (EC 4.1.2.13), encoded by ALDOB or ALDOC or ENSAMEG00000027119. PMID 5114731, 5655259, 6054986.
- 6-deoxy-L-galactose => L-fuculose in the cytosol. HMR_4403 (EC 5.3.1.25), no gene assigned. PMID 457669, 5050937.
- ATP + mannose => ADP + H+ + mannose-6-phosphate in the cytosol. HMR_4490 (EC 2.7.1.1), encoded by HK3 or HK2 or HK1 or HKDC1 or LOC117800909. PMID 16906315, 7061426, 7150652, 8717435.

Genes: PFKFB4, PFKFB3, PFKFB2, PFKFB1, SORD, AKR1B1, FGGY, FN3K, FAM20B, FN3KRP, HK3, HK2, HK1, HKDC1, LOC117800909, ALDOB, ALDOC, ENSAMEG00000027119, MPI, PMM2, PMM1, POLR3H, GMPPB, RNF123, AMIGO3, GMPPA, GMDS, ENSAMEG00000006531, TNNI3K, FPGT, FCSK, DLX4, TIGAR